LPS O-antigen biosynthesis in Methylomonas denitrificans

Class: Bacterial outer membrane biogenesis. Proteins placed by automatic annotation (unreviewed entries).

Member: dTDP-4-dehydrorhamnose reductase (EC 1.1.1.133). Genes: JT25_001220 (A0A140E3Z1), JT25_001235 (A0A140E3Z4)
  dTDP-beta-L-rhamnose + NADP(+) = dTDP-4-dehydro-beta-L-rhamnose + NADPH + H(+) [RHEA:21796]
